Mannheimia haemolytica 1282
===========================

Carbohydrate-active enzymes of this genome, by CAZy family (locus or protein name [GenBank protein]).
Taxonomy ID: 75985
Lineage: cellular organisms; Bacteria; Pseudomonadati; Pseudomonadota; Gammaproteobacteria; Pasteurellales; Pasteurellaceae; Mannheimia
Glycoside Hydrolases (GH) in 23 proteins; GlycosylTransferases (GT) in 36 proteins; Carbohydrate Esterases (CE) in 2 proteins; Carbohydrate-Binding Modules (CBM) in 6 proteins

GH2
  BG607_12050 [QEA74420.1]
GH3
  BG607_03870 [QEA72921.1]
GH13
  BG607_10555 (MalS) [QEA74148.1]
GH19
  BG607_08380 [QEA73749.1]
GH23
  BG607_00735 [QEA72341.1]
  BG607_11500 [QEA74317.1]
  BG607_07425 [QEA73570.1]
GH24
  BG607_06535 [QEA73405.1]
  BG607_07865 [QEA73653.1]
GH29
  BG607_01190 [QEA72420.1]
GH32
  BG607_02025 [QEA72573.1]
GH33
  BG607_06175 [QEA73340.1]
GH77
  BG607_10570 [QEA74151.1]
  BG607_03390 [QEA72827.1]
GH102
  BG607_05495 [QEA73218.1]
GH103
  BG607_07380 (fragment) [QEA73562.1]
GH108
  BG607_08945 [QEA73851.1]
  BG607_02940 [QEA72742.1]
GHnc
  BG607_04750 (fragment) [QEA73085.1]
  BG607_05610 [QEA73237.1]
  BG607_12430 [QEA74491.1]
GT2
  BG607_09925 [QEA74031.1]
  BG607_09920 [QEA74030.1]
  BG607_02095 [QEA72586.1]
  BG607_05460 [QEA73212.1]
GT5
  BG607_05240 [QEA74733.1]
GT8
  BG607_01410 (fragment) [QEA74701.1]
  BG607_01575 [QEA72488.1]
GT9
  BG607_05465 [QEA73213.1]
  BG607_10340 [QEA74107.1]
  BG607_11820 [QEA74374.1]
  BG607_04180 [QEA72982.1]
  BG607_11815 [QEA74373.1]
GT19
  BG607_12625 [QEA74521.1]
GT25
  BG607_09935 [QEA74033.1]
  BG607_03985 [QEA72944.1]
GT26
  BG607_12680 [QEA74524.1]
GT28
  BG607_11430 [QEA74308.1]
GT30
  BG607_09765 [QEA74000.1]
GT32
  BG607_01265 [QEA72435.1]
GT35
  BG607_05250 (fragment) [QEA73174.1]
  BG607_05245 (fragment) [QEA73173.1]
  BG607_10565 [QEA74150.1]
GT41
  BG607_12800 [QEA74546.1]
GT51
  BG607_12060 [QEA74422.1]
  BG607_08075 [QEA73691.1]
  BG607_10200 [QEA74081.1]
GT52
  BG607_02085 [QEA72584.1]
  BG607_09940 [QEA74034.1]
GT56
  BG607_12690 [QEA74526.1]
GT107+GT107
  BG607_13605 [QEA74680.1]
GT119
  BG607_13360 [QEA74644.1]
  BG607_11425 [QEA74307.1]
GT120
  BG607_12685 [QEA74525.1]
GT121
  BG607_02120 [QEA72590.1]
GT129
  BG607_09930 [QEA74032.1]
GTnc
  BG607_04175 [QEA72981.1]
CE9
  BG607_02380 [QEA72641.1]
CE11
  BG607_11460 [QEA74314.1]
CBM48+GH13
  BG607_05230 [QEA73171.1]
  BG607_05225 [QEA73170.1]
CBM50
  BG607_11920 [QEA74394.1]
  BG607_11530 [QEA74320.1]
  BG607_11930 [QEA74396.1]
  BG607_09745 [QEA73996.1]